# Nucleotide metabolism > deoxynucleotides > catabolism

Organism: Oryza sativa ssp. japonica
Source: MapMan bin assignment (PLAZA 5.0)

Nucleotide metabolism > deoxynucleotides > catabolism > dCMP deaminase (1):
- LOC4326895 (uncharacterized LOC4326895)

Nucleotide metabolism > deoxynucleotides > catabolism > deoxyuridine triphosphatase (DUT) (1):
LOC4333679

Nucleotide metabolism > deoxynucleotides > catabolism > deoxyguanidine triphosphatase (VEN4) (1):
- LOC9272141 (uncharacterized LOC9272141)

Identifier: 6.3.3
Parent bin: Nucleotide metabolism > deoxynucleotides
Child terms with annotated genes: Nucleotide metabolism > deoxynucleotides > catabolism > dCMP deaminase (1); Nucleotide metabolism > deoxynucleotides > catabolism > deoxyuridine triphosphatase (DUT) (1); Nucleotide metabolism > deoxynucleotides > catabolism > deoxyguanidine triphosphatase (VEN4) (1)
